Organism: Triticum dicoccoides
Source: MapMan bin assignment (PLAZA 5.0)

Genes assigned to this bin (2):
- TRIDC1AG033720
- TRIDC1BG039060

MapMan bin: Redox homeostasis > tocopherol biosynthesis > tocopherol cyclase (VTE1/TC)
Identifier: 10.6.5
Parent bin: Redox homeostasis > tocopherol biosynthesis
